Flagellar assembly - Pseudooceanicola spongiae
KEGG pathway pshq02040
Organism: Pseudooceanicola spongiae (Prokaryotes > Bacteria > Alphaproteobacteria > Pseudooceanicola)
Genes are placed on KEGG's reference pathway by orthology. The organism may not use every step.
Class: Cellular Processes > Cell motility

## Genes
- fliE (F3W81_14295): flagellar hook-basal body complex protein FliE [K02408]
- fliF (F3W81_14215): flagellar M-ring protein FliF [K02409]
- F3W81_02140: flagellar motor switch protein FliG [K02410]
- F3W81_14310: FliI/YscN family ATPase [K02412; EC 7.4.2.8]
- F3W81_14220: flagellar basal body protein FliL [K02415]
- F3W81_14265: flagellar basal body-associated protein FliL [K02415]
- F3W81_09340: flagellar motor switch protein FliM [K02416]
- F3W81_14205: hypothetical protein [K02417]
- fliP (F3W81_14200): flagellar type III secretion system pore protein FliP [K02419]
- F3W81_14290: flagellar biosynthetic protein FliQ [K02420]
- F3W81_14250: type III secretion protein [K02421]
- flhA (F3W81_14245): flagellar biosynthesis protein FlhA [K02400]
- flhB (F3W81_14255): flagellar type III secretion system protein FlhB [K02401]
- flgA (F3W81_14275): flagellar basal body P-ring formation protein FlgA [K02386]
- F3W81_14305: FlgB family protein [K02387]
- flgC (F3W81_14300): flagellar basal body rod protein FlgC [K02388]
- flgD (F3W81_14345): flagellar basal body rod modification protein [K02389]
- F3W81_14565: flagellar hook-basal body complex protein [K02390]
- F3W81_14285: flagellar hook-basal body complex protein [K02391]
- flgG (F3W81_14280): flagellar basal-body rod protein FlgG [K02392]
- flgH (F3W81_14270): flagellar basal body L-ring protein FlgH [K02393]
- flgI (F3W81_14550): flagellar basal body P-ring protein FlgI [K02394]
- F3W81_14335: chemotaxis protein chel [K02395]
- flgK (F3W81_14560): flagellar hook-associated protein FlgK [K02396]
- F3W81_14555: hypothetical protein [K02397]
- F3W81_14325: flagellin [K02406]
- motA (F3W81_14235): flagellar motor stator protein MotA [K02556]
- F3W81_14570: OmpA family protein [K02557]
- F3W81_18025: peptidoglycan -binding protein [K02557]
- rpoD (F3W81_07750): RNA polymerase sigma factor RpoD [K03086]
